Organism: Miscanthus sinensis
Source: MsinensisCyc enzyme list, placed on PMN pathways by enzyme name (computationally predicted pathway/genome database)

Reaction steps:
1. (2E,6E)-farnesyl diphosphate => (E,E)-α-farnesene + diphosphate (EC 4.2.3.46)
   no enzyme is linked to this step in the database
2. (2E,6E)-farnesyl diphosphate => (E)-β-farnesene + diphosphate (EC 4.2.3.47)
   enzyme: (E)-beta-farnesene synthase, encoded by Misin11G207600, Misin12G209400, Misin13G037700
3. (2E,6E)-farnesyl diphosphate => (Z,E)-α-farnesene + diphosphate (EC 4.2.3)
   no enzyme is linked to this step in the database
   follows step 1

Genes (3): Misin11G207600, Misin12G209400, Misin13G037700

This is the pathway farnesene biosynthesis

Identifier: PWY-5725
Pathway class: Generation of Precursor Metabolites and Energy; Sesquiterpenoid Biosynthesis
Linked pathways: (2E,6E)-farnesyl diphosphate -> trans, trans-farnesyl diphosphate biosynthesis
Evidence in the reference record: experimental
References: PMID 15918888

Summary (from the reference record of this pathway):
Farnesenes are a group of closely related sesquiterpenoids and occur as α- and β- isomers. The α-farnesene can exist in four isomeric forms, (E,E)-α-farnesene, (E,Z), (Z,Z), and (Z,E)-α-farnesene, of these, the most abundant one is (E,E)-alpha;-farnesene. (E,E)-α-farnesene is produced by a number of plant tissues in response to herbivory, wounding, pathogen and general defense [PMID 15896363] and it is emitted as an attractant in codling moth and is a sex pheromone in mice [PMID 1798765]. There is also evidence for differential levels of α-farnesene emissions from the flowers of various ecotypes of Arabidopsis, but it is unclear whether this is the E,E or E,Z form of the compound [PMID 15918888]. (E)-β-farnesene is regarded as an alarm pheromone of aphids and wild potato (S. barthaultii) releases this compound from its trichomes as a defense against aphids. This compound can also be detected in the set of volatiles emitted from Arabidopsis flowers [PMID 15918888]. Biosynthesis of (E,E)-α-farnesene has been extensively studied in apples as they result in a serious physiological condition called scald, affecting the commercial aspects of fruit storage and saleability [PMID 14740213]. Accumulation of (E,E)-α-farnesene is in the the epidermal and hypodermal cell layers of fruits, and high levels are reported in the epicuticular coating of scald-susceptible apples during the first weeks of storage [PMID 14740213]. Farnesenes are synthesized via the mevalonate pathway I through trans, trans-farnesyl diphosphate biosynthesis and the final rate limiting enzyme (farnesene synthase) converts (2E,6E)-farnesyl diphosphate into farnesene.
